Pathway: Nicotinate and nicotinamide metabolism - Rathayibacter iranicus
KEGG pathway ria00760
Organism: Rathayibacter iranicus (Prokaryotes > Bacteria > Actinomycetota > Rathayibacter)
Genes are placed on KEGG's reference pathway by orthology. The organism may not use every step.
Class: Metabolism > Metabolism of cofactors and vitamins

## Reactions
- Nicotinate D-ribonucleotide <=> Deamino-NAD+. ATP + Nicotinate D-ribonucleotide <=> Diphosphate + Deamino-NAD+ (R03005, EC 2.7.7.18). Catalysed by nicotinate-nucleotide adenylyltransferase: C7V51_04720.
- Deamino-NAD+ => NAD+. ATP + Deamino-NAD+ + Ammonia <=> AMP + Diphosphate + NAD+ (R00189, EC 6.3.1.5). Catalysed by NAD+ synthase: C7V51_13000.
- Succinate semialdehyde => Succinate. Succinate semialdehyde + NAD+ + H2O <=> Succinate + NADH + H+ (R00713, EC 1.2.1.16). Catalysed by succinate-semialdehyde dehydrogenase / glutarate-semialdehyde dehydrogenase: C7V51_00110, C7V51_10750.
- Succinate semialdehyde => Succinate. Succinate semialdehyde + NADP+ + H2O <=> Succinate + NADPH + H+ (R00714, EC 1.2.1.16, 1.2.1.79). Catalysed by succinate-semialdehyde dehydrogenase / glutarate-semialdehyde dehydrogenase: C7V51_00110, C7V51_10750.
- Nicotinate D-ribonucleotide <=> Nicotinate. Nicotinate D-ribonucleotide + Diphosphate + ADP + Orthophosphate <=> Nicotinate + 5-Phospho-alpha-D-ribose 1-diphosphate + ATP + H2O + H+ (R01724, EC 6.3.4.21). Catalysed by nicotinate phosphoribosyltransferase: C7V51_01050.
- Nicotinate D-ribonucleotide => Nicotinate D-ribonucleoside. Nicotinate D-ribonucleotide + H2O <=> Nicotinate D-ribonucleoside + Orthophosphate (R03346, EC 3.1.3.5). Catalysed by 5'-nucleotidase: C7V51_13650; 5'-nucleotidase: C7V51_13120.
- Nicotinate D-ribonucleoside <=> Nicotinate. Nicotinate D-ribonucleoside + Orthophosphate <=> Nicotinate + alpha-D-Ribose 1-phosphate + H+ (R02295, EC 2.4.2.1). Catalysed by purine-nucleoside phosphorylase: C7V51_07975.
- Deamino-NAD+ => Nicotinate D-ribonucleotide. Deamino-NAD+ + H2O <=> AMP + Nicotinate D-ribonucleotide (R03004, EC 3.6.1.22). Catalysed by NAD+ diphosphatase: C7V51_00870.
- Nicotinamide => Nicotinate. Nicotinamide + H2O <=> Nicotinate + Ammonia (R01268, EC 3.5.1.19). Catalysed by nicotinamidase/pyrazinamidase: C7V51_00105.
- NAD+ => Nicotinamide D-ribonucleotide. NAD+ + H2O <=> AMP + Nicotinamide D-ribonucleotide (R00103, EC 3.6.1.22). Catalysed by NAD+ diphosphatase: C7V51_00870.
- Nicotinamide D-ribonucleotide <=> NAD+. ATP + Nicotinamide D-ribonucleotide <=> Diphosphate + NAD+ (R00137, EC 2.7.7.18). Catalysed by nicotinate-nucleotide adenylyltransferase: C7V51_04720.
- NAD+ => NADP+. ATP + NAD+ <=> ADP + NADP+ (R00104, EC 2.7.1.23). Catalysed by NAD+ kinase: C7V51_01925.
- Nicotinamide D-ribonucleotide => Nicotinate D-ribonucleotide. Nicotinamide D-ribonucleotide + H2O <=> Nicotinate D-ribonucleotide + Ammonia (R02322, EC 3.5.1.42). Catalysed by nicotinamide-nucleotide amidase: C7V51_01700.
- Nicotinamide D-ribonucleotide => Nicotinamide-beta-riboside. Nicotinamide D-ribonucleotide + H2O <=> Nicotinamide-beta-riboside + Orthophosphate (R02323, EC 3.1.3.5). Catalysed by 5'-nucleotidase: C7V51_13650; 5'-nucleotidase: C7V51_13120.
- Nicotinamide-beta-riboside <=> Nicotinamide. Nicotinamide-beta-riboside + Orthophosphate <=> Nicotinamide + alpha-D-Ribose 1-phosphate (R02294, EC 2.4.2.1). Catalysed by purine-nucleoside phosphorylase: C7V51_07975.
